L-leucine biosynthesis in Algibacter marinivivus

Class: Amino-acid biosynthesis. Proteins placed by automatic annotation (unreviewed entries).

Sub-pathway: L-leucine from 3-methyl-2-oxobutanoate
Step 2 of 4: 3-isopropylmalate dehydratase (EC 4.2.1.33). Genes: leuC (DIS18_08795, A0A2U2X3I3), leuD (DIS18_08790, A0A2U2X3J9)
  (2R,3S)-3-isopropylmalate = (2S)-2-isopropylmalate [RHEA:32287]
Step 3 of 4: 3-isopropylmalate dehydrogenase (EC 1.1.1.85). Genes: leuB (DIS18_08780, A0A2U2X3H8)
  (2R,3S)-3-isopropylmalate + NAD(+) = 4-methyl-2-oxopentanoate + CO2 + NADH [RHEA:32271]
Step 4 of 4: branched-chain-amino-acid transaminase (EC 2.6.1.42). Genes: DIS18_00380 (A0A2U2X9T0)
  L-leucine + 2-oxoglutarate = 4-methyl-2-oxopentanoate + L-glutamate [RHEA:18321]
  L-valine + 2-oxoglutarate = 3-methyl-2-oxobutanoate + L-glutamate [RHEA:24813]
  L-isoleucine + 2-oxoglutarate = (S)-3-methyl-2-oxopentanoate + L-glutamate [RHEA:24801]
